One subsystem of Gut microbiome atlas model msp_2006, a genome-scale metabolic model of unclassified Ruminococcus (metagenomic species pangenome msp_2006): 4 reactions.
The model file names no subsystems; reactions are grouped by the subsystem or pathway that their identifiers have in BiGG, VMH, KEGG or MetaCyc, so a group may be only a fragment of its pathway.

1. acetaldehyde:NAD+ oxidoreductase (CoA-acetylating), EC 1.2.1.10
   NAD + CoA + Acetaldehyde → NADH + Acetyl-CoA + H+  (cytosol)

2. L-Phenylalanine:2-oxoglutarate aminotransferase, EC 2.6.1.1, 2.6.1.1, 2.6.1.9, 2.6.1.5, 2.6.1.57, 2.6.1.58, 2.6.1.9
   2-Oxoglutarate + L-Phenylalanine ⇌ L-Glutamate + Phenylpyruvate  (cytosol)

3. Phenylglyoxylate:NAD+ oxidoreductase, EC 1.2.1.58
   NAD + CoA + Benzoylformate → NADH + CO2 + Benzoyl-CoA  (cytosol)

4. Phenylacetate:CoA ligase, EC 6.2.1.30
   ATP + CoA + PACT → PPi + AMP + Phenylacetyl-CoA  (cytosol)

Subsystem: Phenylalanine metabolism